L-histidine biosynthesis in Vibrio hangzhouensis

Class: Amino-acid biosynthesis. Proteins placed by automatic annotation (unreviewed entries).

Sub-pathway: L-histidine from 5-phospho-alpha-D-ribose 1-diphosphate
Step 1 of 9: ATP phosphoribosyltransferase (EC 2.4.2.17). Genes: hisG (SAMN04488244_11366, A0A1H5ZYX9)
  1-(5-phospho-beta-D-ribosyl)-ATP + diphosphate = 5-phospho-alpha-D-ribose 1-diphosphate + ATP [RHEA:18473]
Step 3 of 9: phosphoribosyl-AMP cyclohydrolase (EC 3.5.4.19); phosphoribosyl-ATP diphosphatase (EC 3.6.1.31). Genes: hisI (SAMN04488244_11373, A0A1H5ZXC2)
  1-(5-phospho-beta-D-ribosyl)-5'-AMP + H2O = 1-(5-phospho-beta-D-ribosyl)-5-[(5-phospho-beta-D-ribosylamino)methylideneamino]imidazole-4-carboxamide [RHEA:20049]
  1-(5-phospho-beta-D-ribosyl)-ATP + H2O = 1-(5-phospho-beta-D-ribosyl)-5'-AMP + diphosphate + H(+) [RHEA:22828]
Step 4 of 9: 1-(5-phosphoribosyl)-5-[(5-phosphoribosylamino)methylideneamino]imidazole-4-carboxamide isomerase (EC 5.3.1.16). Genes: hisA (SAMN04488244_11371, A0A1H5ZX86)
  1-(5-phospho-beta-D-ribosyl)-5-[(5-phospho-beta-D-ribosylamino)methylideneamino]imidazole-4-carboxamide = 5-[(5-phospho-1-deoxy-D-ribulos-1-ylimino)methylamino]-1-(5-phospho-beta-D-ribosyl)imidazole-4-carboxamide [RHEA:15469]
Step 5 of 9: imidazole glycerol-phosphate synthase (EC 4.3.2.10). Genes: hisF (SAMN04488244_11372, A0A1H5ZXA1)
  5-[(5-phospho-1-deoxy-D-ribulos-1-ylimino)methylamino]-1-(5-phospho-beta-D-ribosyl)imidazole-4-carboxamide + L-glutamine = D-erythro-1-(imidazol-4-yl)glycerol 3-phosphate + 5-amino-1-(5-phospho-beta-D-ribosyl)imidazole-4-carboxamide + L-glutamate + H(+) [RHEA:24793]
Step 5 of 9: imidazole glycerol-phosphate synthase (EC 4.3.2.10); glutaminase (EC 3.5.1.2). Genes: hisH (SAMN04488244_11370, A0A1H5ZY10)
  5-[(5-phospho-1-deoxy-D-ribulos-1-ylimino)methylamino]-1-(5-phospho-beta-D-ribosyl)imidazole-4-carboxamide + L-glutamine = D-erythro-1-(imidazol-4-yl)glycerol 3-phosphate + 5-amino-1-(5-phospho-beta-D-ribosyl)imidazole-4-carboxamide + L-glutamate + H(+) [RHEA:24793]
  L-glutamine + H2O = L-glutamate + NH4(+) [RHEA:15889]
Step 6 of 9: imidazoleglycerol-phosphate dehydratase (EC 4.2.1.19); histidinol-phosphatase (EC 3.1.3.15). Genes: hisB (SAMN04488244_11369, A0A1H5ZY36)
  D-erythro-1-(imidazol-4-yl)glycerol 3-phosphate = 3-(imidazol-4-yl)-2-oxopropyl phosphate + H2O [RHEA:11040]
  L-histidinol phosphate + H2O = L-histidinol + phosphate [RHEA:14465]
Step 7 of 9: histidinol-phosphate transaminase (EC 2.6.1.9). Genes: hisC (SAMN04488244_11368, A0A1H5ZXV8)
  L-histidinol phosphate + 2-oxoglutarate = 3-(imidazol-4-yl)-2-oxopropyl phosphate + L-glutamate [RHEA:23744]
Step 9 of 9: histidinol dehydrogenase (EC 1.1.1.23). Genes: hisD (SAMN04488244_11367, A0A1H5ZWY7)
  L-histidinol + 2 NAD(+) + H2O = L-histidine + 2 NADH + 3 H(+) [RHEA:20641]
